MapMan bin: Protein biosynthesis > organelle machinery > plastidial ribosome > plastidial ribosome-associated proteins > hibernation-promoting factor (PSRP1)
Species: Erigeron canadensis
Database: MapMan bin assignment (PLAZA 5.0)
Identifier: 17.7.2.3.1
Parent bin: Protein biosynthesis > organelle machinery > plastidial ribosome > plastidial ribosome-associated proteins

Genes assigned to this bin (1):
- ECA232G2160
